Organism: Streptomyces zinciresistens K42. Proteins placed by automatic annotation (unreviewed entries).

Sub-pathway: L-ectoine from L-aspartate 4-semialdehyde
Step 1 of 3: diaminobutyrate--2-oxoglutarate transaminase (EC 2.6.1.76). Genes: SZN_21966 (G2GFV9)
  L-2,4-diaminobutanoate + 2-oxoglutarate = L-aspartate 4-semialdehyde + L-glutamate [RHEA:11160]
Step 2 of 3: diaminobutyrate acetyltransferase (EC 2.3.1.178). Genes: ectA (SZN_21961, G2GFV8)
  L-2,4-diaminobutanoate + acetyl-CoA = (2S)-4-acetamido-2-aminobutanoate + CoA + H(+) [RHEA:16901]
Step 3 of 3: ectoine synthase (EC 4.2.1.108). Genes: ectC (SZN_21971, G2GFW0)
  (2S)-4-acetamido-2-aminobutanoate = L-ectoine + H2O [RHEA:17281]

Pathway: ectoine biosynthesis (amine and polyamine biosynthesis) in Streptomyces zinciresistens K42.
